A KEGG organism pathway
Organism: Thermosipho ferrireducens (Prokaryotes > Bacteria > Thermotogota > Thermosipho)
The steps and any description are KEGG's general ones. This genome's genes are matched to them by orthology.

Reactions
3-Oxohexanoyl-CoA <=> Butanoyl-CoA + Acetyl-CoA. Acetyl-CoA + Butanoyl-CoA <=> CoA + 3-Oxohexanoyl-CoA (R01177, EC 2.3.1.9). Catalysed by acetyl-CoA C-acetyltransferase: JYK00_06765.
Acetoacetyl-CoA <=> Acetyl-CoA. 2 Acetyl-CoA <=> CoA + Acetoacetyl-CoA (R00238, EC 2.3.1.9). Catalysed by acetyl-CoA C-acetyltransferase: JYK00_06765.

This pathway is Fatty acid degradation - Thermosipho ferrireducens.
KEGG pathway tfe00071
Class: Metabolism > Lipid metabolism
